Organism: Rugosimonospora africana. Proteins placed by automatic annotation (unreviewed entries).

Member: thymidylate synthase (EC 2.1.1.45). Genes: thyA (Raf01_60700, A0A8J3QW09)
  dUMP + (6R)-5,10-methylene-5,6,7,8-tetrahydrofolate = 7,8-dihydrofolate + dTMP [RHEA:12104]
Member: thymidylate synthase (FAD) (EC 2.1.1.148). Genes: thyX (Raf01_18720, A0A8J3QQ68)
  dUMP + (6R)-5,10-methylene-5,6,7,8-tetrahydrofolate + NADPH + H(+) = dTMP + (6S)-5,6,7,8-tetrahydrofolate + NADP(+) [RHEA:29043]

Pathway: dTTP biosynthesis (pyrimidine metabolism) in Rugosimonospora africana.
